Organism: Roseobacter ponti. Proteins placed by automatic annotation (unreviewed entries).

Sub-pathway: (S)-tetrahydrodipicolinate from L-aspartate
Step 1 of 4: aspartate kinase (EC 2.7.2.4). Genes: G3256_05160 (A0A858SQD3)
  L-aspartate + ATP = 4-phospho-L-aspartate + ADP [RHEA:23776]
Step 2 of 4: aspartate-semialdehyde dehydrogenase (EC 1.2.1.11). Genes: asd (G3256_01105, A0A858SPQ9)
  L-aspartate 4-semialdehyde + phosphate + NADP(+) = 4-phospho-L-aspartate + NADPH + H(+) [RHEA:24284]
Step 3 of 4: 4-hydroxy-tetrahydrodipicolinate synthase (EC 4.3.3.7). Genes: dapA (G3256_17190, A0A858SVL7)
  L-aspartate 4-semialdehyde + pyruvate = (2S,4S)-4-hydroxy-2,3,4,5-tetrahydrodipicolinate + H2O + H(+) [RHEA:34171]
Step 4 of 4: 4-hydroxy-tetrahydrodipicolinate reductase (EC 1.17.1.8). Genes: dapB (G3256_01490, A0A858SM69)
  (S)-2,3,4,5-tetrahydrodipicolinate + NAD(+) + H2O = (2S,4S)-4-hydroxy-2,3,4,5-tetrahydrodipicolinate + NADH + H(+) [RHEA:35323]
  (S)-2,3,4,5-tetrahydrodipicolinate + NADP(+) + H2O = (2S,4S)-4-hydroxy-2,3,4,5-tetrahydrodipicolinate + NADPH + H(+) [RHEA:35331]

Sub-pathway: LL-2,6-diaminopimelate from (S)-tetrahydrodipicolinate (succinylase route)
Step 1 of 3: 2,3,4,5-tetrahydropyridine-2,6-dicarboxylate N-succinyltransferase (EC 2.3.1.117). Genes: dapD (G3256_18440, A0A858T1A3)
  (S)-2,3,4,5-tetrahydrodipicolinate + succinyl-CoA + H2O = (S)-2-succinylamino-6-oxoheptanedioate + CoA [RHEA:17325]
Step 3 of 3: succinyl-diaminopimelate desuccinylase (EC 3.5.1.18). Genes: dapE (G3256_18420, A0A858SYR3)
  N-succinyl-(2S,6S)-2,6-diaminopimelate + H2O = (2S,6S)-2,6-diaminopimelate + succinate [RHEA:22608]

Sub-pathway: DL-2,6-diaminopimelate from LL-2,6-diaminopimelate
Step 1 of 1: diaminopimelate epimerase (EC 5.1.1.7). Genes: dapF (G3256_17835, A0A858SVA7)
  (2S,6S)-2,6-diaminopimelate = meso-2,6-diaminopimelate [RHEA:15393]

Sub-pathway: L-lysine from DL-2,6-diaminopimelate
Step 1 of 1: diaminopimelate decarboxylase (EC 4.1.1.20). Genes: lysA (G3256_15490, A0A858SXV1)
  meso-2,6-diaminopimelate + H(+) = L-lysine + CO2 [RHEA:15101]

Pathway: L-lysine biosynthesis via DAP pathway (amino-acid biosynthesis) in Roseobacter ponti.
